Corynebacterium-Pseudopelargi (paromita98/RECONSTRUCTION-OF-GENOME-SCALE-METABOLIC-MODEL): ethanol degradation IV
Organism: Corynebacterium pseudopelargi
30 reactions and 9 genes.

1. hydrogen-peroxide:hydrogen-peroxide oxidoreductase, EC 1.11.1.6, 1.11.1.21
   2 H2O2 → 2 H2O + O2  (cytosol)
   Genes: NZ_CP033898_1_2204030_2202555
   KEGG R00009; MetaNetX MNXR96455

2. 2,5-dioxopentanoate:NADP+ 5-oxidoreductase, EC 1.2.1.26
   H2O + NADP + 2,5-Dioxopentanoate ⇌ 2 H+ + 2-Oxoglutarate + NADPH  (cytosol)
   Genes: NZ_CP033898_1_149869_148412 or NZ_CP033898_1_1668525_1667101 or NZ_CP033898_1_1733882_1732407 or NZ_CP033898_1_1740714_1742144
   KEGG R00264; MetaNetX MNXR106443

3. methanol:hydrogen-peroxide oxidoreductase, EC 1.11.1.6, 1.11.1.21
   H2O2 + Methanol → 2 H2O + Formaldehyde  (cytosol)
   Genes: NZ_CP033898_1_2204030_2202555
   KEGG R00602; MetaNetX MNXR103159

4. Acetaldehyde:NAD+ oxidoreductase, EC 1.2.1.5
   H2O + NAD + Acetaldehyde → 2 H+ + NADH + Acetate  (cytosol)
   Genes: NZ_CP033898_1_149869_148412 or NZ_CP033898_1_1668525_1667101 or NZ_CP033898_1_1733882_1732407 or NZ_CP033898_1_1740714_1742144
   KEGG R00710; MetaNetX MNXR95749

5. Acetate:CoA ligase (AMP-forming), EC 6.2.1.1
   ATP + CoA + Acetate → PPi + H+ + AMP + Acetyl-CoA  (cytosol)
   KEGG R00235; MetaNetX MNXR95413

6. ATP:acetate adenylyltransferase, EC 6.2.1.1
   ATP + Acetate → PPi + Acetyl adenylate  (cytosol)
   KEGG R00316; MetaNetX MNXR105307

7. acetyl adenylate:CoA acetyltransferase, EC 6.2.1.1
   CoA + Acetyl adenylate → H+ + AMP + Acetyl-CoA  (cytosol)
   KEGG R00236; MetaNetX MNXR105304

8. 3-aminopropanal:NAD+ oxidoreductase, EC 1.2.1.5
   2 H+ + NADH + beta-Alanine ⇌ H2O + NAD + 3-Aminopropanal  (cytosol)
   Genes: NZ_CP033898_1_149869_148412 or NZ_CP033898_1_1668525_1667101 or NZ_CP033898_1_1733882_1732407 or NZ_CP033898_1_1740714_1742144
   KEGG R00904; MetaNetX MNXR95748

9. D-Glyceraldehyde:NAD+ oxidoreductase, EC 1.2.1.3, 1.1.1.70
   H2O + NAD + D-Glyceraldehyde → 2 H+ + NADH + Glycerate  (cytosol)
   Genes: NZ_CP033898_1_149869_148412 or NZ_CP033898_1_1668525_1667101 or NZ_CP033898_1_1733882_1732407 or NZ_CP033898_1_1740714_1742144
   KEGG R01752; MetaNetX MNXR100310

10. 4-Aminobutyraldehyde:NAD+ oxidoreductase, EC 1.2.1.3, 1.1.1.70
   H2O + NADP + 4-Aminobutanal → 2 H+ + NADPH + GABA  (cytosol)
   Genes: NZ_CP033898_1_149869_148412 or NZ_CP033898_1_1668525_1667101 or NZ_CP033898_1_1733882_1732407 or NZ_CP033898_1_1740714_1742144
   KEGG R01986; MetaNetX MNXR94991

11. 4-aminobutanal:NAD+ 1-oxidoreductase, EC 1.2.1.3, 1.1.1.70
   H2O + NAD + 4-Aminobutanal → 2 H+ + NADH + GABA  (cytosol)
   Genes: NZ_CP033898_1_149869_148412 or NZ_CP033898_1_1668525_1667101 or NZ_CP033898_1_1733882_1732407 or NZ_CP033898_1_1740714_1742144
   KEGG R02549; MetaNetX MNXR95191

12. Hydorogen-peroxide:hydrogen-peroxide oxidoreductase, EC 1.11.1.6
   3 O2 + 2 3-Hydroxyanthranilate → 3 H2O2 + Cinnavalininate  (cytosol)
   Genes: NZ_CP033898_1_2204030_2202555

13. Indole-3-acetaldehyde:NAD+ oxidoreductase, EC 1.2.1.3, 1.1.1.70
   H2O + NAD + Indoleacetaldehyde ⇌ 2 H+ + NADH + Indoleacetate  (cytosol)
   Genes: NZ_CP033898_1_149869_148412 or NZ_CP033898_1_1668525_1667101 or NZ_CP033898_1_1733882_1732407 or NZ_CP033898_1_1740714_1742144
   KEGG R02678; MetaNetX MNXR95744

14. 2-Propyn-1-al:NAD+ oxidoreductase, EC 1.2.1.3, 1.1.1.70
   H2O + NAD + 2-Propyn-1-al ⇌ 2 H+ + NADH + Propynoate  (cytosol)
   Genes: NZ_CP033898_1_149869_148412 or NZ_CP033898_1_1668525_1667101 or NZ_CP033898_1_1733882_1732407 or NZ_CP033898_1_1740714_1742144
   KEGG R02940; MetaNetX MNXR107839

15. D-Glucuronolactone:NAD+ oxidoreductase, EC 1.2.1.3, 1.1.1.70
   2 H2O + NAD + Glucurone → 3 H+ + NADH + D-Glucarate  (cytosol)
   Genes: NZ_CP033898_1_149869_148412 or NZ_CP033898_1_1668525_1667101 or NZ_CP033898_1_1733882_1732407 or NZ_CP033898_1_1740714_1742144
   KEGG R02957; MetaNetX MNXR95753

16. 4-Trimethylammoniobutanal:NAD+ 1-oxidoreductase, EC 1.2.1.47
   H2O + NAD + 4-Trimethylammoniobutanal ⇌ 2 H+ + NADH + gamma-butyrobetaine  (cytosol)
   Genes: NZ_CP033898_1_149884_148424 or NZ_CP033898_1_1668525_1667101 or NZ_CP033898_1_1733825_1732392 or NZ_CP033898_1_1740723_1742165
   KEGG R03283; MetaNetX MNXR108074

17. 3,4-Dihydroxyphenylacetaldehyde:NAD+ oxidoreductase, EC 1.2.1.29
   H2O + NAD + Protocatechuatealdehyde ⇌ 2 H+ + NADH + Homoprotocatechuate  (cytosol)
   Genes: NZ_CP033898_1_149869_148412 or NZ_CP033898_1_1668525_1667101 or NZ_CP033898_1_1733882_1732407 or NZ_CP033898_1_1740702_1742135
   KEGG R03300; MetaNetX MNXR94831

18. (S)-Methylmalonate semialdehyde:NAD+ oxidoreductase, EC 1.2.1.3, 1.1.1.70
   H2O + NAD + 3-Oxo-2-methylpropanoate ⇌ 2 H+ + NADH + Methylmalonate  (cytosol)
   Genes: NZ_CP033898_1_149869_148412 or NZ_CP033898_1_1668525_1667101 or NZ_CP033898_1_1733882_1732407 or NZ_CP033898_1_1740714_1742144

19. Imidazole acetaldehyde:NAD+ oxidoreductase, EC 1.2.1.3, 1.1.1.70
   H2O + NAD + Imidazole acetaldehyde ⇌ 2 H+ + NADH + 4-Imidazoleacetate  (cytosol)
   Genes: NZ_CP033898_1_149869_148412 or NZ_CP033898_1_1668525_1667101 or NZ_CP033898_1_1733882_1732407 or NZ_CP033898_1_1740714_1742144
   KEGG R04065; MetaNetX MNXR95745

20. 3alpha,7alpha-Dihydroxy-5beta-cholestan-26-al:NAD+ oxidoreductase, EC 1.2.1.3, 1.1.1.70
   H2O + NAD + 3alpha,7alpha-Dihydroxy-5beta-cholestan-26-al ⇌ 2 H+ + NADH + 3alpha,7alpha-Dihydroxy-5beta-cholestanate  (cytosol)
   Genes: NZ_CP033898_1_149869_148412 or NZ_CP033898_1_1668525_1667101 or NZ_CP033898_1_1733882_1732407 or NZ_CP033898_1_1740714_1742144
   KEGG R04506; MetaNetX MNXR108934

21. 3,4-Dihydroxymandelaldehyde:NAD+ oxidoreductase, EC 1.2.1.5
   H2O + NAD + 3,4-Dihydroxymandelaldehyde ⇌ 2 H+ + NADH + Dihydroxymandelic acid  (cytosol)
   Genes: NZ_CP033898_1_149869_148412 or NZ_CP033898_1_1668525_1667101 or NZ_CP033898_1_1733882_1732407 or NZ_CP033898_1_1740714_1742144
   KEGG R04882; MetaNetX MNXR109188

22. 3-Methoxy-4-hydroxyphenylglycolaldehyde:NAD+ oxidoreductase, EC 1.2.1.5
   H2O + NAD + 3-Methoxy-4-hydroxyphenylglycolaldehyde ⇌ 2 H+ + NADH + Vanillylmandelic acid  (cytosol)
   Genes: NZ_CP033898_1_149869_148412 or NZ_CP033898_1_1668525_1667101 or NZ_CP033898_1_1733882_1732407 or NZ_CP033898_1_1740714_1742144
   KEGG R04891; MetaNetX MNXR109196

23. 5-Hydroxyindoleacetaldehyde:NAD+ oxidoreductase, EC 1.2.1.3, 1.1.1.70
   H2O + NAD + 5-Hydroxyindoleacetaldehyde ⇌ 2 H+ + NADH + 5-Hydroxyindoleacetate  (cytosol)
   Genes: NZ_CP033898_1_149869_148412 or NZ_CP033898_1_1668525_1667101 or NZ_CP033898_1_1733882_1732407 or NZ_CP033898_1_1740714_1742144
   KEGG R04903; MetaNetX MNXR109205

24. N4-Acetylaminobutanal:NAD+ oxidoreductase, EC 1.2.1.3, 1.1.1.70
   H2O + NAD + N4-Acetylaminobutanal ⇌ 2 H+ + NADH + 4-Acetamidobutanoate  (cytosol)
   Genes: NZ_CP033898_1_149869_148412 or NZ_CP033898_1_1668525_1667101 or NZ_CP033898_1_1733882_1732407 or NZ_CP033898_1_1740714_1742144
   KEGG R05050; MetaNetX MNXR101805

25. Chloroacetaldehyde:NAD+ oxidoreductase, EC 1.2.1.3, 1.1.1.70
   H2O + NAD + 2-Chloroethanal ⇌ 2 H+ + NADH + Chloroacetic acid  (cytosol)
   Genes: NZ_CP033898_1_149869_148412 or NZ_CP033898_1_1668525_1667101 or NZ_CP033898_1_1733882_1732407 or NZ_CP033898_1_1740714_1742144
   KEGG R05286; MetaNetX MNXR109457

26. Aldehyde:NAD+ oxidoreductase, EC 1.2.1.3, 1.1.1.70
   H2O + NAD + Perillaldehyde ⇌ 2 H+ + NADH + Perillic acid  (cytosol)
   Genes: NZ_CP033898_1_149869_148412 or NZ_CP033898_1_1668525_1667101 or NZ_CP033898_1_1733882_1732407 or NZ_CP033898_1_1740714_1742144
   KEGG R06366; MetaNetX MNXR110183

27. 1-octanal dehydrogenase (NAD+), EC 1.2.1.3, 1.1.1.70
   H2O + NAD + octanal ⇌ 2 H+ + NADH + octanoate  (cytosol)
   Genes: NZ_CP033898_1_149869_148412 or NZ_CP033898_1_1668525_1667101 or NZ_CP033898_1_1733882_1732407 or NZ_CP033898_1_1740714_1742144
   MetaNetX MNXR95760

28. fatty aldehyde dehydrogenase, EC 1.2.1.3, 1.1.1.70
   H2O + NAD + 1-Octanal ⇌ 2 H+ + NADH + octanoate  (cytosol)
   Genes: NZ_CP033898_1_149869_148412 or NZ_CP033898_1_1668525_1667101 or NZ_CP033898_1_1733882_1732407 or NZ_CP033898_1_1740714_1742144

29. Hydorogen-peroxide:hydrogen-peroxide oxidoreductase, EC 1.11.1.6, 1.11.1.21
   4 O2 + 2 3-Hydroxyanthranilate → 2 H+ + 2 H2O2 + 2 O2- + Cinnavalininate  (cytosol)
   Genes: NZ_CP033898_1_2204030_2202555

30. 3-Butyn-1-al:NAD+ oxidoreductase, EC 1.2.1.3, 1.1.1.70
   H2O + NAD + 3-Butyn-1-al ⇌ 2 H+ + NADH + 3-Butynoate  (cytosol)
   Genes: NZ_CP033898_1_149869_148412 or NZ_CP033898_1_1668525_1667101 or NZ_CP033898_1_1733882_1732407 or NZ_CP033898_1_1740714_1742144

Genes: NZ_CP033898_1_2204030_2202555, NZ_CP033898_1_149869_148412, NZ_CP033898_1_1668525_1667101, NZ_CP033898_1_1733882_1732407, NZ_CP033898_1_1740714_1742144, NZ_CP033898_1_149884_148424, NZ_CP033898_1_1733825_1732392, NZ_CP033898_1_1740723_1742165, NZ_CP033898_1_1740702_1742135